Target: Fhip2b
Organism: Mus musculus (translated from human by orthology)
Identifier: Q80YR2
Protein name: FHF complex subunit HOOK-interacting protein 2B

Regulation collected from pathway and interaction resources:
1. Prkaca (cAMP-dependent protein kinase catalytic subunit alpha) acts on Fhip2b [PhosphoSite, iPTMnet; PMID 25900241]
2. Phosphorylation at Ser326 by Prkaca [PhosphoSite]